# Aminobenzoate degradation - Bordetella sp. H567
KEGG pathway boh00627
Organism: Bordetella sp. H567 (Prokaryotes > Bacteria > Betaproteobacteria > Bordetella)
Projected from a reference pathway through KEGG orthologs, so not all of it need apply to this organism.
Class: Metabolism > Xenobiotics biodegradation and metabolism

Reactions:
  Anthranilate => Catechol. Anthranilate + Oxygen + NADH + H+ <=> Catechol + Ammonia + CO2 + NAD+ (R00823, EC 1.14.12.1). Catalysed by anthranilate 1,2-dioxygenase large subunit: AKI39_11530, AKI39_17215; anthranilate 1,2-dioxygenase small subunit: AKI39_11525, AKI39_17210.
  Anthranilate => Catechol. Anthranilate + Oxygen + NADPH + H+ <=> Catechol + Ammonia + CO2 + NADP+ (R00825, EC 1.14.12.1). Catalysed by anthranilate 1,2-dioxygenase large subunit: AKI39_11530, AKI39_17215; anthranilate 1,2-dioxygenase small subunit: AKI39_11525, AKI39_17210.
  2,3-Dihydroxybenzoate => Catechol. 2,3-Dihydroxybenzoate <=> Catechol + CO2 (R00821, EC 4.1.1.46). Catalysed by 2,3-dihydroxybenzoate decarboxylase: AKI39_11500.
  Anthranilate => Anthraniloyl-CoA. ATP + Anthranilate + CoA <=> AMP + Diphosphate + Anthraniloyl-CoA (R00982, EC 6.2.1.32). Catalysed by 2-aminobenzoate-CoA ligase: AKI39_02730.
  Anthraniloyl-CoA => 2-Amino-5-oxocyclohex-1-enecarbonyl-CoA. Anthraniloyl-CoA + Oxygen + 2 NADH + 2 H+ <=> 2-Amino-5-oxocyclohex-1-enecarbonyl-CoA + H2O + 2 NAD+ (R03998, EC 1.14.13.40). Catalysed by anthraniloyl-CoA monooxygenase: AKI39_02710.
  Anthraniloyl-CoA => 2-Amino-5-oxocyclohex-1-enecarbonyl-CoA. Anthraniloyl-CoA + Oxygen + 2 NADPH + 2 H+ <=> 2-Amino-5-oxocyclohex-1-enecarbonyl-CoA + H2O + 2 NADP+ (R03999, EC 1.14.13.40). Catalysed by anthraniloyl-CoA monooxygenase: AKI39_02710.
  Benzoyl phosphate => Benzoate. Benzoyl phosphate + H2O <=> Benzoate + Orthophosphate (R01421, EC 3.6.1.7). Catalysed by acylphosphatase: AKI39_00950.
  Vanillate => 3,4-Dihydroxybenzoate. Vanillate + Oxygen + NADH + H+ <=> 3,4-Dihydroxybenzoate + NAD+ + H2O + Formaldehyde (R05274, EC 1.14.13.82). Catalysed by vanillate monooxygenase ferredoxin subunit: AKI39_21285.
  Phenol => 4-Hydroxybenzoate. 4-Hydroxybenzoate <=> Phenol + CO2 (R01238, EC 4.1.1.61). Catalysed by flavin prenyltransferase: AKI39_22710.
  Crotonoyl-CoA => (S)-3-Hydroxybutanoyl-CoA. (S)-3-Hydroxybutanoyl-CoA <=> Crotonoyl-CoA + H2O (R03026, EC 4.2.1.17). Catalysed by enoyl-CoA hydratase: AKI39_22680.
  Benzonitrile => Benzamide. Benzonitrile + H2O <=> Benzamide (R05596, EC 4.2.1.84). Catalysed by nitrile hydratase subunit alpha: AKI39_15160; nitrile hydratase subunit beta: AKI39_15155.
  Benzamide => Benzoate. Benzamide + H2O <=> Benzoate + Ammonia (R05590, EC 3.5.1.4). Catalysed by amidase: AKI39_03705, AKI39_05745, AKI39_15745, AKI39_20570.
  2-Pyrone-4,6-dicarboxylate => (1E)-4-Oxobut-1-ene-1,2,4-tricarboxylate. 2-Pyrone-4,6-dicarboxylate + H2O <=> (1E)-4-Oxobut-1-ene-1,2,4-tricarboxylate (R04277, EC 3.1.1.57). Catalysed by 2-pyrone-4,6-dicarboxylate lactonase: AKI39_03430, AKI39_06460, AKI39_09600, AKI39_11980, AKI39_12615, AKI39_20815, AKI39_22565.
  Links 4-Nitrobenzoate and 4-Hydroxylaminobenzoate. 4-Nitrobenzoate + 2 NADPH + 2 H+ <=> 4-Hydroxylaminobenzoate + 2 NADP+ + H2O (R13557, EC 1.7.1.-). Catalysed by 4-nitrobenzoate reductase: AKI39_24655.
  Links 4-Hydroxylaminobenzoate and 3,4-Dihydroxybenzoate. 4-Hydroxylaminobenzoate + H2O <=> 3,4-Dihydroxybenzoate + Ammonia (R13558, EC 4.3.3.-). Catalysed by 4-hydroxylaminobenzoate lyase: AKI39_21425.

Other genes on the map:
  AKI39_13450: hypothetical protein [K18383; EC 4.1.2.61]
